Organism: Enemella evansiae. Proteins placed by automatic annotation (unreviewed entries).

Member: thymidylate synthase (EC 2.1.1.45). Genes: thyA (CGZ94_19280, A0A255FYD5)
  dUMP + (6R)-5,10-methylene-5,6,7,8-tetrahydrofolate = 7,8-dihydrofolate + dTMP [RHEA:12104]

Pathway: dTTP biosynthesis (pyrimidine metabolism) in Enemella evansiae.
